Organism: Lolium perenne
Source: MapMan bin assignment (PLAZA 5.0)

Subgroup 1 (1):
V3.Lp_chr5_0G13832

MapMan bin: Lipid metabolism > glycerolipid biosynthesis > triacylglycerol > phospholipid:diacylglycerol acyltransferase activities
Identifier: 5.2.3.2
Parent bin: Lipid metabolism > glycerolipid biosynthesis > triacylglycerol
Child terms with annotated genes: Lipid metabolism > glycerolipid biosynthesis > triacylglycerol > phospholipid:diacylglycerol acyltransferase activities > phospholipid:diacylglycerol acyltransferase (PDAT) (1)
